Pentose and glucuronate interconversion in Tolumonas osonensis

Class: Carbohydrate metabolism. Proteins placed by automatic annotation (unreviewed entries).

Member: glucuronate isomerase (EC 5.3.1.12). Genes: uxaC (HNR75_002408, A0A841GNT8)
  aldehydo-D-galacturonate = keto-D-tagaturonate [RHEA:27702]
  D-glucuronate = D-fructuronate [RHEA:13049]
Other members. Genes: HNR75_002655 (A0A841GJ52)
